AKAP8: predicted functional interactions
Reactome functional interaction network. Organism: Homo sapiens.

- AKAP8 has a predicted functional interaction (classifier score) with AKAP8L (0.94), DDX21 (0.88), MATR3 (0.88), NCAPD2 (0.91), RBM14 (0.88), RPS6KA1 (0.91), TRIM28 (0.88).